EMBL GEMs Corynebacterium lubricantis DSM 45231: Nitrogen metabolism
Organism: Corynebacterium lubricantis DSM 45231
3 reactions and 3 genes.
The model file names no subsystems; reactions are grouped by the subsystem or pathway that their identifiers have in BiGG, VMH, KEGG or MetaCyc, so a group may be only a fragment of its pathway.

reaction | equation | compartment | EC | gene rule | PMID
GLYCL 2 | CO2 + 5,10-Methylenetetrahydrofolate + NADH + Ammonium -> Glycine + NAD+ + 5,6,7,8-Tetrahydrofolate | cytosol | 2.1.2.10 | WP_018297124.1 | -
Carboxylic acid dissociation | CO2 + H2O <-> Carbonic acid | cytosol | - | WP_018297342.1 | -
Nitric oxide dioxygenase | NADPH + 2 Nitric oxide + 2 O2 -> H+ + NADP+ + 2 Nitrate | cytosol | 1.14.12.17 | WP_018297326.1 | -

Genes: WP_018297124.1, WP_018297342.1, WP_018297326.1